Organism: Rhizobium metallidurans. Proteins placed by automatic annotation (unreviewed entries).

Sub-pathway: (S)-malate from isocitrate
Step 2 of 2: malate synthase (EC 2.3.3.9). Genes: glcB (GGQ67_002143, A0A7W6CQA6)
  glyoxylate + acetyl-CoA + H2O = (S)-malate + CoA + H(+) [RHEA:18181]

Pathway: glyoxylate cycle (carbohydrate metabolism) in Rhizobium metallidurans.
